N-acetylmuramate degradation in Pedobacter roseus

Class: Amino-sugar metabolism. Proteins placed by automatic annotation (unreviewed entries).

Member: N-acetylmuramic acid 6-phosphate etherase (EC 4.2.1.126). Genes: murQ (H9L23_24485, A0A7G9QFS9)
  N-acetyl-D-muramate 6-phosphate + H2O = N-acetyl-D-glucosamine 6-phosphate + (R)-lactate [RHEA:26410]
